Cell cycle organisation > mitosis and meiosis > metaphase to anaphase transition > Anaphase-Promoting Complex/Cyclosome (APC/C)-dependent ubiquitination > APC/C E3 ubiquitin protein ligase complex > catalytic core subcomplex > component APC11
Zostera marina, MapMan bin assignment (PLAZA 5.0)

Identifier: 13.3.3.1.1.3.3
Parent bin: Cell cycle organisation > mitosis and meiosis > metaphase to anaphase transition > Anaphase-Promoting Complex/Cyclosome (APC/C)-dependent ubiquitination > APC/C E3 ubiquitin protein ligase complex > catalytic core subcomplex

Genes assigned to this bin (1):
- Zosma05g21550
